Organism: Actinotignum schaalii CCUG 27420, genome GCF_000724605.1 (Actinomycetota); 2 of 8 orthologous groups of one pathway present.

- UbiE, Ubiquinone/menaquinone biosynthesis C-methylase UbiE/MenG (COG2226): FB03_RS08015 (WP_026428678.1, 234 aa)
- BirA2, Biotin-protein ligase (COG0340; EC 6.3.4.15): FB03_RS09110 (WP_051278645.1, 322 aa)
Not found in this genome: CypX (COG2124), BioW (COG1424), BioF (COG0156), BioA (COG0161), BioD (COG0132), BioB (COG0502)

Pathway or system: Biotin biosynthesis.
